Predicted complex ANK3-MAPK8IP2-RAPGEF5-TULP2
Organism: Homo sapiens
Complex Portal accession: CPX-20456

Components:
TULP2 (Tubby-related protein 2, UniProt O00295)
ANK3 (Ankyrin-3, UniProt Q12955)
MAPK8IP2 (C-Jun-amino-terminal kinase-interacting protein 2, UniProt Q13387)
RAPGEF5 (Rap guanine nucleotide exchange factor 5, UniProt Q92565)

hu.MAP: huMAP3_09804.1
Evidence: machine learning method evidence used in automatic assertion (ECO:0008004)